Glycine biosynthesis in Massilia cellulosiltytica

Class: Amino-acid biosynthesis. Proteins placed by automatic annotation (unreviewed entries).

Sub-pathway: glycine from L-serine
Step 1 of 1: glycine hydroxymethyltransferase (EC 2.1.2.1). Genes: glyA (GPY61_10005, A0A7X3FYD1)
  (6R)-5,10-methylene-5,6,7,8-tetrahydrofolate + glycine + H2O = (6S)-5,6,7,8-tetrahydrofolate + L-serine [RHEA:15481]
